A6KMQ6
Organism: Rattus norvegicus (translated from human by orthology)
Evidence: text mining, prediction, high-throughput screens or automatic expansion of pathway diagrams; not curated as such by hand
Identifier: A6KMQ6

Text-mined or predicted regulation:
1. Transcription factors without a cited paper, each regulates transcription of A6KMQ6: A6KCI3, Pou2f1 [RegNetwork, TRED, DoRothEA confidence D]; Gata3 [PAZAR, DoRothEA confidence D]